Organism: Massilia polaris. Proteins placed by automatic annotation (unreviewed entries).

Sub-pathway: CMP-3-deoxy-D-manno-octulosonate from 3-deoxy-D-manno-octulosonate and CTP
Step 1 of 1: 3-deoxy-manno-octulosonate cytidylyltransferase (EC 2.7.7.38). Genes: kdsB (HHL21_13575, A0A848HTT4)
  3-deoxy-alpha-D-manno-oct-2-ulosonate + CTP = CMP-3-deoxy-beta-D-manno-octulosonate + diphosphate [RHEA:23448]

Pathway: CMP-3-deoxy-D-manno-octulosonate biosynthesis (nucleotide-sugar biosynthesis) in Massilia polaris.
